# Ribosome - Pontibacter actiniarum
KEGG pathway pact03010
Organism: Pontibacter actiniarum (Prokaryotes > Bacteria > Bacteroidota > Pontibacter)
Derived from the reference map by orthology, which does not show that the pathway is active here.
Only part of this genome's gene assignments is listed here.
Class: Genetic Information Processing > Translation

[Genes]
  CA264_06690: 16S ribosomal RNA [K01977]
  CA264_19395: 50S ribosomal protein L14 [K02874]
  CA264_19440: 50S ribosomal protein L15 [K02876]
  CA264_19380: 50S ribosomal protein L16 [K02878]
  CA264_00585: 50S ribosomal protein L25/general stress protein Ctc [K02897]
  CA264_19900: 50S ribosomal protein L31 [K02909]
  CA264_14700: 50S ribosomal protein L34 [K02914]
  CA264_04690: 30S ribosomal protein S1 [K02945]
  CA264_04875: 30S ribosomal protein S15 [K02956]
  CA264_20590: 30S ribosomal protein S16 [K02959]
  CA264_01270: 30S ribosomal protein S18 [K02963]
  CA264_19430: 30S ribosomal protein S5 [K02988]
  CA264_14910: 30S ribosomal protein THX [K19033]
